Organism: Avicennia marina
Source: MapMan bin assignment (PLAZA 5.0)

P-aminobenzoate biosynthesis (3):
MSTRG.12892, MSTRG.25901, MSTRG.8152

Pterin biosynthesis (5):
MSTRG.18828, MSTRG.7697, MSTRG.13496, MSTRG.10420, MSTRG.26582

Bifunctional dihydropterin diphosphokinase and dihydropteroate synthase (1):
MSTRG.7736

Dihydrofolate reductase (2):
MSTRG.22310, MSTRG.24279

Folyl-polyglutamate synthetase (2):
MSTRG.260, MSTRG.6400

(THF) interconversions (8):
MSTRG.24536, MSTRG.1097, MSTRG.11431, MSTRG.18392, MSTRG.17250, MSTRG.22062, MSTRG.5475, MSTRG.17416

Gamma-glutamyl hydrolase (1):
MSTRG.14241

Deformylase (1):
MSTRG.12111

MapMan bin: Coenzyme metabolism > tetrahydrofolate metabolism
Identifier: 7.5
Parent bin: Coenzyme metabolism
Child terms with annotated genes: Coenzyme metabolism > tetrahydrofolate metabolism > p-aminobenzoate biosynthesis (3); Coenzyme metabolism > tetrahydrofolate metabolism > pterin biosynthesis (5); Coenzyme metabolism > tetrahydrofolate metabolism > bifunctional dihydropterin diphosphokinase and dihydropteroate synthase (1); Coenzyme metabolism > tetrahydrofolate metabolism > dihydrofolate reductase (2); Coenzyme metabolism > tetrahydrofolate metabolism > folyl-polyglutamate synthetase (2); Coenzyme metabolism > tetrahydrofolate metabolism > tetrahydrofolate (THF) interconversions (8); Coenzyme metabolism > tetrahydrofolate metabolism > gamma-glutamyl hydrolase (GGH) (1); Coenzyme metabolism > tetrahydrofolate metabolism > tetrahydrofolate deformylase (PURU) (1)
